TCA cycle (plant)

Organism: Selaginella moellendorffii
Source: Plant Reactome R-SMO-1119533; GO: tricarboxylic acid cycle (GO:0006099)

Inferred computationally, by protein orthology, from the curated rice pathway; names of forms and residue numbers follow that pathway's proteins.

Part of: Generation of precursor metabolites and energy

Steps in order, forming a cycle whose starting point here is arbitrary:

1. oxaloacetate + acetyl-CoA + H2O => citrate + CoA-SH
Reaction: OA + Ac-CoA + H2O => CIT + CoA-SH
Compartment: mitochondrial matrix
Catalysed by: Homologues of citrate synthase (LOC_OS02G10070.1), obsolete citrate (Si)-synthase activity (EC 2.3.3.1)
Where:
  OA = oxaloacetate(2-)
  Ac-CoA = acetyl-CoA(4-)
  CIT = citrate(3-)
  CoA-SH = coenzyme A(4-)
  Homologues of citrate synthase (LOC_OS02G10070.1) = any of LOC9657048, LOC9658904
Follows, from another pathway: pyruvate + CoA-SH + NAD+ => acetyl-CoA + CO2 + NADH + H+ (in Mitochondrial pyruvate metabolism)
Leads to: step 2

2. citrate <=> isocitrate
Reaction: CIT => ISCIT
Compartment: mitochondrial matrix
Catalysed by: Homologues of aconitate hydratase 1 (LOC_OS08G09200.1), aconitate hydratase activity (EC 4.2.1.3)
Where:
  ISCIT = D-threo-isocitrate(3-)
  Homologues of aconitate hydratase 1 (LOC_OS08G09200.1) = any of LOC9633757, LOC9632932, LOC9656310, LOC9638405
Leads to: step 3

3. isocitrate + NAD+ => 2-oxoglutarate + CO2 + NADH + H+
Reaction: ISCIT + NAD+ => 2OG + CO2 + NADH + H+
Compartment: mitochondrial matrix
Catalysed by: IDH (NAD) complex, isocitrate dehydrogenase (NAD+) activity (EC 1.1.1.41)
Where:
  2OG = 2-oxoglutarate(2-)
  IDH (NAD) complex = complex of Homologues of IDH (NAD) r2 (LOC_OS04G40310.1, Homologues of IDH (NAD) c (LOC_OS01G16900.1)
  Homologues of IDH (NAD) r2 (LOC_OS04G40310.1 = any of LOC9649700, LOC9646308
  Homologues of IDH (NAD) c (LOC_OS01G16900.1) = any of LOC9650470, LOC9657351
Leads to: step 4

4. 2-oxoglutarate + coA-SH + NAD+ => succinyl-CoA + CO2 + NADH + H+
Reaction: 2OG + CoA-SH + NAD+ => SUCC-CoA + CO2 + NADH + H+
Compartment: mitochondrial matrix
Catalysed by: OGDH complex, obsolete oxoglutarate dehydrogenase (NAD+) activity (EC 1.2.1.105)
Where:
  SUCC-CoA = succinyl-CoA(5-)
  OGDH complex = complex of Ghost homologue of 2-oxoglutarate dehydrogenase E1 component, Homologues of 2-oxoglutarate dehydrogenase E2 component putative, Homologues of LPDE3-1 (LOC_OS01G22520.1)
  Homologues of 2-oxoglutarate dehydrogenase E2 component putative = any of LOC9641470, LOC9632097
  Homologues of LPDE3-1 (LOC_OS01G22520.1) = any of LPDE3-1 (LOC_OS01G22520.1) (LOC9635940), LPDE3-1 (LOC_OS01G22520.1) (LOC9640994)
Leads to: step 5

5. succinyl-CoA + ADP + orthophosphate => succinate + ATP + CoA-SH
Reaction: SUCC-CoA + ADP + Pi => SUCCA + ATP + CoA-SH
Compartment: mitochondrial matrix
Catalysed by: SCS dimer, succinate-CoA ligase (ADP-forming) activity (EC 6.2.1.5)
Where:
  SUCCA = succinate(2-)
  SCS dimer = complex of Homologues of SCS alpha (LOC_OS07G38970.1), Homologues of SCS beta (LOC_OS02G40830.1)
  Homologues of SCS alpha (LOC_OS07G38970.1) = any of LOC9633084, LOC9655601
  Homologues of SCS beta (LOC_OS02G40830.1) = any of LOC9635851, LOC9652999
Leads to: step 6

6. succinate + ubiquinone => fumarate + ubiquinol
Reaction: SUCCA [mitochondrial matrix] + CoQ [mitochondrial inner membrane] => FUMA [mitochondrial matrix] + QH2 [mitochondrial inner membrane]
Catalysed by: SDH complex [mitochondrial inner membrane], succinate dehydrogenase (quinone) activity (EC 1.3.5.1)
Where:
  CoQ = coenzyme Q10
  FUMA = fumarate(2-)
  QH2 = ubiquinol
  SDH complex = complex of Homologues of SDH1 (LOC_OS07G04240.1), Homologues of SDH2-1 (LOC_OS08G02640.1), Ghost homologue of SDH3 subunits, Ghost homologue of SDH4 (LOC_Os01g70980)
  Homologues of SDH1 (LOC_OS07G04240.1) = any of LOC9649457, LOC9646079
  Homologues of SDH2-1 (LOC_OS08G02640.1) = any of LOC9637580, SELMODRAFT_82638, LOC9636198, LOC9638799
Leads to: step 7

7. fumarate + H2O <=> malate
Reaction: FUMA + H2O => MAL
Compartment: mitochondrial matrix
Catalysed by: Homologues of FUM1 (LOC_Os03g21950.1), fumarate hydratase activity (EC 4.2.1.2)
Where:
  MAL = (S)-malate(2-)
  Homologues of FUM1 (LOC_Os03g21950.1) = any of LOC9650712, LOC9657358
Leads to: step 8, step 9

8. malate + NAD+ <=> oxaloacetate + NADH + H+
Reaction: MAL + NAD+ => OA + NADH + H+
Compartment: mitochondrial matrix
Catalysed by: Homologues of MDH1 (LOC_OS01G46070.1), L-malate dehydrogenase (NAD+) activity (EC 1.1.1.37)
Where:
  Homologues of MDH1 (LOC_OS01G46070.1) = any of LOC9631496, LOC9650965, LOC9662757, LOC9645632
Leads to: step 1

9. MAL [mitochondrial matrix]->PYR [mitochondrial matrix]
Reaction: MAL + NAD+ => PYR + NADH + H+ + CO2
Compartment: mitochondrial matrix
Catalysed by: Homologues of Malate dehydrogenase (decarboxylating) (LOC_Os10g35960), malate dehydrogenase (decarboxylating) (NAD+) activity (EC 1.1.1.39)
Where:
  PYR = pyruvate
  Homologues of Malate dehydrogenase (decarboxylating) (LOC_Os10g35960) = any of LOC9657208, LOC9634470

Participating genes (32): LOC9631496, LOC9632097, LOC9632932, LOC9633084, LOC9633757, LOC9634470, LOC9635851, LOC9635940, LOC9636198, LOC9637580, LOC9638405, LOC9638799, LOC9640994, LOC9641470, LOC9645632, LOC9646079, LOC9646308, LOC9649457, LOC9649700, LOC9650470, LOC9650712, LOC9650965, LOC9652999, LOC9655601, LOC9656310, LOC9657048, LOC9657208, LOC9657351, LOC9657358, LOC9658904, LOC9662757, SELMODRAFT_82638